L-leucine biosynthesis in Parageobacillus thermantarcticus

Class: Amino-acid biosynthesis. Proteins placed by automatic annotation (unreviewed entries).

Sub-pathway: L-leucine from 3-methyl-2-oxobutanoate
Step 1 of 4: 2-isopropylmalate synthase (EC 2.3.3.13). Genes: leuA (SAMN05192569_1001225, A0A1I0SHL4)
  3-methyl-2-oxobutanoate + acetyl-CoA + H2O = (2S)-2-isopropylmalate + CoA + H(+) [RHEA:21524]
Step 2 of 4: 3-isopropylmalate dehydratase (EC 4.2.1.33). Genes: leuC (SAMN05192569_1001223, A0A1I0SHJ1), leuD (SAMN05192569_1001222, A0A1I0SHK6)
  (2R,3S)-3-isopropylmalate = (2S)-2-isopropylmalate [RHEA:32287]
Step 3 of 4: 3-isopropylmalate dehydrogenase (EC 1.1.1.85). Genes: leuB (SAMN05192569_1001224, A0A1I0SHL7)
  (2R,3S)-3-isopropylmalate + NAD(+) = 4-methyl-2-oxopentanoate + CO2 + NADH [RHEA:32271]
Step 4 of 4: branched-chain-amino-acid transaminase (EC 2.6.1.42). Genes: ilvE (SAMN05192569_1001230, A0A1I0SHT2)
  L-isoleucine + 2-oxoglutarate = (S)-3-methyl-2-oxopentanoate + L-glutamate [RHEA:24801]
  L-valine + 2-oxoglutarate = 3-methyl-2-oxobutanoate + L-glutamate [RHEA:24813]
  L-leucine + 2-oxoglutarate = 4-methyl-2-oxopentanoate + L-glutamate [RHEA:18321]
